Pathway: RNA polymerase - Halarcobacter anaerophilus
KEGG pathway aana03020
Organism: Halarcobacter anaerophilus (Prokaryotes > Bacteria > Campylobacterota > Halarcobacter)
The steps and any description are KEGG's general ones. This genome's genes are matched to them by orthology.
Class: Genetic Information Processing > Transcription

Genes
  rpoB (AANAER_2486): DNA-directed RNA polymerase, beta subunit [K03043; EC 2.7.7.6]
  rpoC (AANAER_2485): DNA-directed RNA polymerase, beta' subunit [K03046; EC 2.7.7.6]
  rpoA (AANAER_1168): DNA-directed RNA polymerase, alpha subunit [K03040; EC 2.7.7.6]
  rpoZ (AANAER_0872): DNA-directed RNA polymerase, omega subunit [K03060; EC 2.7.7.6]
